Protoheme biosynthesis in Gossypium schwendimanii

Class: Porphyrin-containing compound metabolism. Proteins placed by automatic annotation (unreviewed entries).

Sub-pathway: protoheme from protoporphyrin-IX
Step 1 of 1: protoporphyrin ferrochelatase (EC 4.98.1.1). Genes: Goshw_021435 (A0A7J9L4X5), Goshw_015816 (A0A7J9M5Y8), Goshw_019223 (A0A7J9MEH3)
  heme b + 2 H(+) = protoporphyrin IX + Fe(2+) [RHEA:22584]
